Phospholipid metabolism in Pseudoalteromonas peptidolytica F12-50-A1

Class: Lipid metabolism. Proteins placed by automatic annotation (unreviewed entries).

Member: phosphate acyltransferase (EC 2.3.1.274). Genes: plsX (PPEP_a2879, A0A8I0MVR0)
  a fatty acyl-[ACP] + phosphate = an acyl phosphate + holo-[ACP] [RHEA:42292]
